Organism: Glycine max
Source: MapMan bin assignment (MapMan store resource 533)

Genes assigned to this bin (9):
LOC100789518, LOC100812233, LOC100801270, LOC100803651, LOC100808530, LOC100781014, LOC100783406, glyma.06g109700, glyma.05g136500

MapMan bin: Chromatin organisation > post-translational histone modification > histone methylation > lysine methylation > class-VI histone methyltransferase (SMYD)
Identifier: 12.3.1.1.7
Parent bin: Chromatin organisation > post-translational histone modification > histone methylation > lysine methylation
